Glycogen biosynthesis in Extibacter muris

Class: Glycan biosynthesis. Proteins placed by automatic annotation (unreviewed entries).

Member: glucose-1-phosphate adenylyltransferase (EC 2.7.7.27). Genes: glgC (E1963_16375, A0A4R4FAI4)
  alpha-D-glucose 1-phosphate + ATP + H(+) = ADP-alpha-D-glucose + diphosphate [RHEA:12120]
Member: starch synthase (EC 2.4.1.21). Genes: glgA (E1963_03210, A0A4R4FHE7)
  [(1->4)-alpha-D-glucosyl](n) + ADP-alpha-D-glucose = [(1->4)-alpha-D-glucosyl](n+1) + ADP + H(+) [RHEA:18189]
Other members. Genes: glgB (E1963_12920, A0A4V2WSE3)
